Pathway: Vitamin B6 metabolism - Culicoides brevitarsis
KEGG pathway cbri00750
Organism: Culicoides brevitarsis (Eukaryotes > Animals > Insects > Diptera)
Genes are placed on KEGG's reference pathway by orthology. The organism may not use every step.
Class: Metabolism > Metabolism of cofactors and vitamins

[Reactions]
* 2-Oxo-3-hydroxy-4-phosphobutanoate <=> O-Phospho-4-hydroxy-L-threonine. O-Phospho-4-hydroxy-L-threonine + 2-Oxoglutarate <=> 2-Oxo-3-hydroxy-4-phosphobutanoate + L-Glutamate (R05085, EC 2.6.1.52). Catalysed by phosphoserine aminotransferase: 134835583.
* Pyridoxine phosphate => Pyridoxal phosphate. Pyridoxine phosphate + Oxygen <=> Hydrogen peroxide + Pyridoxal phosphate (R00278, EC 1.4.3.5). Catalysed by pyridoxamine 5'-phosphate oxidase: 134828730.
* Pyridoxal => Pyridoxal phosphate. ATP + Pyridoxal <=> ADP + Pyridoxal phosphate (R00174, EC 2.7.1.35). Catalysed by pyridoxine kinase: 134830336.
* Pyridoxal phosphate => Pyridoxal. Pyridoxal phosphate + H2O <=> Pyridoxal + Orthophosphate (R00173, EC 3.1.3.74). Catalysed by pyridoxal phosphate phosphatase PHOSPHO2: 134837679.
* Pyridoxine <=> Pyridoxal. Pyridoxine + Oxygen <=> Pyridoxal + Hydrogen peroxide (R01711, EC 1.4.3.5). Catalysed by pyridoxamine 5'-phosphate oxidase: 134828730.
* Pyridoxine => Pyridoxine phosphate. ATP + Pyridoxine <=> ADP + Pyridoxine phosphate (R01909, EC 2.7.1.35). Catalysed by pyridoxine kinase: 134830336.
* Pyridoxine phosphate => Pyridoxine. Pyridoxine + Orthophosphate <=> Pyridoxine phosphate + H2O (R01911, EC 3.1.3.74). Catalysed by pyridoxal phosphate phosphatase PHOSPHO2: 134837679.
* Pyridoxamine phosphate => Pyridoxal phosphate. Pyridoxamine phosphate + H2O + Oxygen <=> Pyridoxal phosphate + Ammonia + Hydrogen peroxide (R00277, EC 1.4.3.5). Catalysed by pyridoxamine 5'-phosphate oxidase: 134828730.
* Pyridoxamine <=> Pyridoxal. Pyridoxamine + H2O + Oxygen <=> Pyridoxal + Ammonia + Hydrogen peroxide (R01710, EC 1.4.3.5). Catalysed by pyridoxamine 5'-phosphate oxidase: 134828730.
* Pyridoxamine => Pyridoxamine phosphate. ATP + Pyridoxamine <=> ADP + Pyridoxamine phosphate (R02493, EC 2.7.1.35). Catalysed by pyridoxine kinase: 134830336.
* Pyridoxamine phosphate => Pyridoxamine. Pyridoxamine + Orthophosphate <=> Pyridoxamine phosphate + H2O (R02494, EC 3.1.3.74). Catalysed by pyridoxal phosphate phosphatase PHOSPHO2: 134837679.
